MapMan bin: Cellular respiration > oxidative phosphorylation > cytochrome c reductase complex > peptidase component MPP heterodimer
Species: Marchantia polymorpha
Database: MapMan bin assignment (PLAZA 5.0)
Identifier: 2.4.3.3
Parent bin: Cellular respiration > oxidative phosphorylation > cytochrome c reductase complex
Child terms with annotated genes: Cellular respiration > oxidative phosphorylation > cytochrome c reductase complex > peptidase component MPP heterodimer > subunit alpha (1); Cellular respiration > oxidative phosphorylation > cytochrome c reductase complex > peptidase component MPP heterodimer > subunit beta (1)

Cellular respiration > oxidative phosphorylation > cytochrome c reductase complex > peptidase component MPP heterodimer > subunit alpha (1):
- Mapoly0028s0022

Cellular respiration > oxidative phosphorylation > cytochrome c reductase complex > peptidase component MPP heterodimer > subunit beta (1):
Mapoly0009s0206
